Pathway: Ubiquitin mediated proteolysis - Cottoperca gobio
KEGG pathway cgob04120
Organism: Cottoperca gobio (Eukaryotes > Animals > Fishes > other Teleostei)
Derived from the reference map by orthology, which does not show that the pathway is active here.
Class: Genetic Information Processing > Folding, sorting and degradation

Genes
cdc34a (115007343): ubiquitin-conjugating enzyme E2 R2-like [K02207; EC 2.3.2.23]
ube2r2 (115008093): ubiquitin-conjugating enzyme E2 R2 [K02207; EC 2.3.2.23]
115022039: ubiquitin-conjugating enzyme E2 R1-like [K02207; EC 2.3.2.23]
115006656: ubiquitin-60S ribosomal protein L40 [K02927]
rps27a (115020466): ubiquitin-40S ribosomal protein S27a [K02977]
skp1 (115019388): S-phase kinase-associated protein 1 [K03094]
traf6 (115025996): TNF receptor-associated factor 6 [K03175; EC 2.3.2.27]
uba7 (115007954): ubiquitin-like modifier-activating enzyme 1 [K03178; EC 6.2.1.45]
uba1 (115010758): ubiquitin-like modifier-activating enzyme 1 [K03178; EC 6.2.1.45]
cul1 (115006280): LOW QUALITY PROTEIN: cullin-1 [K03347]
anapc1 (115020172): anaphase-promoting complex subunit 1 isoform X1 [K03348]
anapc2 (115011923): anaphase-promoting complex subunit 2 [K03349]
anapc5 (115013014): LOW QUALITY PROTEIN: anaphase-promoting complex subunit 5 [K03352]
cdc16 (115026784): cell division cycle protein 16 homolog [K03353]
anapc7 (115014048): LOW QUALITY PROTEIN: anaphase-promoting complex subunit 7 [K03354]
cdc23 (115019282): cell division cycle protein 23 homolog [K03355]
anapc11 (115010898): anaphase-promoting complex subunit 11 [K03358]
fbxw11a (115014396): LOW QUALITY PROTEIN: F-box/WD repeat-containing protein 11-like [K03362]
115021983: LOW QUALITY PROTEIN: cell division cycle protein 20 homolog [K03363]
115007515: cell division cycle 20-like protein 1, cofactor of APC complex [K03364]
115022954: cell division cycle 20-like protein 1, cofactor of APC complex [K03364]
fzr1b (115023102): cell division cycle 20-like protein 1, cofactor of APC complex [K03364]
rbx1 (115012294): E3 ubiquitin-protein ligase RBX1 [K03868; EC 2.3.2.32]
cul2 (115025751): cullin 2 [K03870]
vhl (115008390): von Hippel-Lindau disease tumor supressor [K03871]
eloca (115025835): elongin-C [K03872]
elob (115011659): elongin-B [K03873]
elob (115024323): elongin-B [K03873]
skp2 (115006030): S-phase kinase-associated protein 2 isoform X1 [K03875]
siah1 (115010269): E3 ubiquitin-protein ligase SIAH1 isoform X1 [K04506; EC 2.3.2.27]
115013803: ubiquitin-conjugating enzyme E2 L3 [K04552; EC 2.3.2.23]
ube2l3a (115016395): ubiquitin-conjugating enzyme E2 L3-like [K04552; EC 2.3.2.23]
ube2j2 (115007856): ubiquitin-conjugating enzyme E2 J2 [K04554; EC 2.3.2.23]
115005371: E3 ubiquitin-protein ligase parkin-like [K04556; EC 2.3.2.31]
115005373: E3 ubiquitin-protein ligase parkin-like [K04556; EC 2.3.2.31]
ube2ka (115014791): ubiquitin-conjugating enzyme E2 K [K04649; EC 2.3.2.23]
ube2kb (115020036): ubiquitin-conjugating enzyme E2 K [K04649; EC 2.3.2.23]
115010103: E3 ubiquitin-protein ligase SMURF2-like isoform X1 [K04678; EC 2.3.2.26]
smurf2 (115012055): LOW QUALITY PROTEIN: E3 ubiquitin-protein ligase SMURF2-like [K04678; EC 2.3.2.26]
smurf1 (115012720): E3 ubiquitin-protein ligase SMURF1 isoform X1 [K04678; EC 2.3.2.26]
115010566: suppressor of cytokine signaling 1-like [K04694]
socs1a (115011593): suppressor of cytokine signaling 1 [K04694]
socs3a (115012646): suppressor of cytokine signaling 3-like [K04696]
socs3b (115025045): suppressor of cytokine signaling 3-like [K04696]
pias1b (115010033): E3 SUMO-protein ligase PIAS1-like isoform X1 [K04706; EC 2.3.2.-]
cbl (115017572): E3 ubiquitin-protein ligase CBL [K04707; EC 2.3.2.27]
115018877: E3 ubiquitin-protein ligase CBL-like isoform X1 [K04707; EC 2.3.2.27]
xiap (115014252): E3 ubiquitin-protein ligase XIAP [K04725; EC 2.3.2.27]
wwp2 (115009545): NEDD4-like E3 ubiquitin-protein ligase WWP2 isoform X1 [K05630; EC 2.3.2.26]
itcha (115008135): E3 ubiquitin-protein ligase Itchy-like [K05632; EC 2.3.2.26]
itchb (115010823): E3 ubiquitin-protein ligase Itchy-like isoform X1 [K05632; EC 2.3.2.26]
115025371: NEDD4-like E3 ubiquitin-protein ligase WWP1 [K05633; EC 2.3.2.26]
ube2d4 (115013345): ubiquitin-conjugating enzyme E2 D4 [K06689; EC 2.3.2.23]
ube2d2 (115014314): ubiquitin-conjugating enzyme E2 D2 [K06689; EC 2.3.2.23]
115019879: ubiquitin-conjugating enzyme E2 2-like [K06689; EC 2.3.2.23]
ube2d1b (115024535): ubiquitin-conjugating enzyme E2 D4-like isoform X1 [K06689; EC 2.3.2.23]
115027824: ubiquitin-conjugating enzyme E2 D2-like isoform X1 [K06689; EC 2.3.2.23]
rhobtb4 (115012985): Rho-related BTB domain-containing protein 1/2 [K07868]
rhobtb2a (115013831): Rho-related BTB domain-containing protein 1/2 [K07868]
115020080: E3 ubiquitin-protein ligase Midline-1-like [K08285; EC 2.3.2.27]
mid1 (115026761): E3 ubiquitin-protein ligase Midline-1 [K08285; EC 2.3.2.27]
ubb (115016556): polyubiquitin-B [K08770]
ubb (115018464): ubiquitin B/C [K08770]
fbxo2 (115008439): F-box protein 2 [K10099]
ddb2 (115009134): DNA damage-binding protein 2 [K10140]
cop1 (115022933): E3 ubiquitin-protein ligase COP1 isoform X1 [K10143; EC 2.3.2.27]
115014064: RING finger and CHY zinc finger domain-containing protein 1-like [K10144; EC 2.3.2.27]
115014067: RING finger and CHY zinc finger domain-containing protein 1-like [K10144; EC 2.3.2.27]
fbxw7 (115014389): F-box/WD repeat-containing protein 7 isoform X1 [K10260]
115024044: F-box/WD repeat-containing protein 7-like [K10260]
fbxw8 (115013768): F-box and WD-40 domain protein 8 [K10264]
fbxo4 (115013187): F-box protein 4 [K10291]
keap1b (115008857): kelch-like protein 19 [K10456]
keap1a (115027804): kelch-like protein 19 [K10456]
ercc8 (115013292): DNA excision repair protein ERCC-8 [K10570]
det1 (115010230): de-etiolated-1 [K10571]
ube2a (115015161): ubiquitin-conjugating enzyme E2 A [K10573; EC 2.3.2.23]
ube2al (115026258): ubiquitin-conjugating enzyme E2 A-like isoform X1 [K10573; EC 2.3.2.23]
ube2b (115018953): ubiquitin-conjugating enzyme E2 B [K10574; EC 2.3.2.23]
ube2g1b (115016474): ubiquitin-conjugating enzyme E2 G1-like [K10575; EC 2.3.2.23]
ube2g1a (115018802): ubiquitin-conjugating enzyme E2 G1 [K10575; EC 2.3.2.23]
115009592: ubiquitin-conjugating enzyme E2 H-like [K10576; EC 2.3.2.23]
ube2h (115028131): ubiquitin-conjugating enzyme E2 H [K10576; EC 2.3.2.23]
115012755: ubiquitin-conjugating enzyme E2 I [K10577]
ube2ib (115024339): ubiquitin-conjugating enzyme E2 I [K10577]
ube2j1 (115003553): ubiquitin-conjugating enzyme E2 J1 [K10578; EC 2.3.2.23]
ube2na (115010032): ubiquitin-conjugating enzyme E2 N [K10580; EC 2.3.2.23]
ube2nb (115028278): ubiquitin-conjugating enzyme E2 N-like [K10580; EC 2.3.2.23]
ube2o (115008199): (E3-independent) E2 ubiquitin-conjugating enzyme [K10581; EC 2.3.2.24]
115009433: ubiquitin-conjugating enzyme E2 Q2-like [K10582; EC 2.3.2.23]
ube2ql1 (115015517): ubiquitin-conjugating enzyme E2Q-like protein 1 [K10582; EC 2.3.2.23]
115026328: ubiquitin-conjugating enzyme E2 Q2-like [K10582; EC 2.3.2.23]
ube2s (115021898): LOW QUALITY PROTEIN: ubiquitin-conjugating enzyme E2 S [K10583; EC 2.3.2.23]
ube2z (115012312): ubiquitin-conjugating enzyme E2 Z [K10585; EC 2.3.2.23]
birc6 (115020147): baculoviral IAP repeat-containing protein 6 isoform X1 [K10586; EC 2.3.2.23]
115007049: ubiquitin-protein ligase E3A-like [K10587; EC 2.3.2.26]
ube3a (115017162): ubiquitin-protein ligase E3A [K10587; EC 2.3.2.26]
ube3b (115014167): ubiquitin-protein ligase E3B [K10588; EC 2.3.2.26]
ube3c (115025467): ubiquitin-protein ligase E3C isoform X1 [K10589; EC 2.3.2.26]
trip12 (115017543): E3 ubiquitin-protein ligase TRIP12 isoform X1 [K10590; EC 2.3.2.26]
nedd4a (115026853): E3 ubiquitin-protein ligase NEDD4 isoform X1 [K10591; EC 2.3.2.26]
huwe1 (115010668): LOW QUALITY PROTEIN: E3 ubiquitin-protein ligase HUWE1 [K10592; EC 2.3.2.26]
ubr5 (115021015): LOW QUALITY PROTEIN: E3 ubiquitin-protein ligase UBR5 [K10593; EC 2.3.2.26]
herc1 (115003442): probable E3 ubiquitin-protein ligase HERC1 [K10594; EC 2.3.2.26]
115016553: probable E3 ubiquitin-protein ligase HERC1 isoform X1 [K10594; EC 2.3.2.26]
herc2 (115006670): LOW QUALITY PROTEIN: E3 ubiquitin-protein ligase HERC2 [K10595; EC 2.3.2.26]
115007013: LOW QUALITY PROTEIN: E3 ubiquitin-protein ligase HERC2-like [K10595; EC 2.3.2.26]
ube4a (115018040): ubiquitin conjugation factor E4 A [K10596; EC 2.3.2.27]
ube4b (115010873): ubiquitin conjugation factor E4 B isoform X1 [K10597; EC 2.3.2.27]
ppil2 (115013487): RING-type E3 ubiquitin-protein ligase PPIL2 [K10598; EC 5.2.1.8]
prpf19 (115014475): LOW QUALITY PROTEIN: pre-mRNA-processing factor 19-like [K10599; EC 2.3.2.27]
ubox5 (115012917): U-box domain-containing protein 5 [K10600; EC 2.3.2.27]
syvn1 (115014280): LOW QUALITY PROTEIN: E3 ubiquitin-protein ligase synoviolin-like [K10601; EC 2.3.2.27]
nhlrc1 (115021474): LOW QUALITY PROTEIN: E3 ubiquitin-protein ligase NHLRC1 [K10602; EC 2.3.2.27]
aire (115021987): autoimmune regulator isoform X1 [K10603]
mgrn1b (115012561): E3 ubiquitin-protein ligase MGRN1 isoform X1 [K10604; EC 2.3.2.27]
brca1 (115025041): LOW QUALITY PROTEIN: breast cancer type 1 susceptibility protein [K10605; EC 2.3.2.27]
fancl (115019854): E3 ubiquitin-protein ligase FANCL [K10606; EC 2.3.2.27]
trim32 (115016542): E3 ubiquitin-protein ligase TRIM32 [K10607; EC 2.3.2.27]
115018621: LOW QUALITY PROTEIN: E3 ubiquitin-protein ligase TRIM37-like [K10608; EC 2.3.2.27]
115018807: LOW QUALITY PROTEIN: E3 ubiquitin-protein ligase TRIM37-like [K10608; EC 2.3.2.27]
cul4b (115014735): cullin-4B [K10609]
cul4a (115024670): cullin-4A [K10609]
ddb1 (115027753): DNA damage-binding protein 1 [K10610]
rnf7 (115017770): RING-box protein 2 [K10611]
115005789: cullin 5 [K10612]
cul5 (115017612): cullin 5 [K10612]
115010302: probable E3 ubiquitin-protein ligase HERC4 isoform X1 [K10614; EC 2.3.2.26]
115010308: probable E3 ubiquitin-protein ligase HERC3 isoform X1 [K10614; EC 2.3.2.26]
herc3 (115011813): LOW QUALITY PROTEIN: probable E3 ubiquitin-protein ligase HERC3 [K10614; EC 2.3.2.26]
sae1 (115018271): SUMO-activating enzyme subunit 1 [K10684; EC 6.2.1.45]
uba2 (115010297): SUMO-activating enzyme subunit 2 isoform X1 [K10685; EC 6.2.1.45]
uba3 (115008263): NEDD8-activating enzyme E1 catalytic subunit isoform X1 [K10686; EC 6.2.1.64]
115011383: NEDD8-activating enzyme E1 catalytic subunit-like isoform X1 [K10686; EC 6.2.1.64]
ube2f (115026599): NEDD8-conjugating enzyme UBE2F [K10687; EC 2.3.2.34]
ube2wb (115025482): ubiquitin-conjugating enzyme E2 W isoform X1 [K10688; EC 2.3.2.23, 2.3.2.25]
uba6 (115008025): ubiquitin-like modifier-activating enzyme 6 [K10699; EC 6.2.1.45]
anapc13 (115009868): anaphase-promoting complex subunit 13 [K12456]
nedd4l (115016432): E3 ubiquitin-protein ligase NEDD4-like isoform X1 [K13305; EC 2.3.2.26]
birc2 (115019094): baculoviral IAP repeat-containing protein 2/3 [K16060]
birc7 (115010923): baculoviral IAP repeat-containing protein 7/8 [K16061]
pias4a (115007452): E3 SUMO-protein ligase PIAS4 [K16065; EC 2.3.2.27]
115015878: ubiquitin-conjugating enzyme E2 E1 [K20217; EC 2.3.2.23]
115016085: ubiquitin-conjugating enzyme E2 E1-like [K20217; EC 2.3.2.23]
115021392: ubiquitin-conjugating enzyme E2 E2 [K20217; EC 2.3.2.23]
115021674: ubiquitin-conjugating enzyme E2 E1-like [K20217; EC 2.3.2.23]
cblb (115018518): E3 ubiquitin-protein ligase CBL-B isoform X1 [K22517; EC 2.3.2.27]
cblc (115020784): E3 ubiquitin-protein ligase CBL-like isoform X1 [K22518; EC 2.3.2.27]
anapc15 (115017522): anaphase-promoting complex subunit 15 [K25228]
anapc16 (115024508): anaphase-promoting complex subunit 16 [K25229]
